Phosphatidylinositol phosphate biosynthesis in Kribbella shirazensis

Class: Phospholipid metabolism. Proteins placed by automatic annotation (unreviewed entries).

Member. Genes: BJY22_005613 (A0A7X5VFM7)
  1,2-di-(9Z-octadecenoyl)-sn-glycero-3-cytidine-5'-diphosphate + 1D-myo-inositol 3-phosphate = 1,2-di-(9Z-octadecenoyl)-sn-glycero-3-phospho-(1D-myo-inositol-3-phosphate) + CMP + H(+) [RHEA:61216]
  a CDP-1,2-diacyl-sn-glycerol + 1D-myo-inositol 3-phosphate = a 1,2-diacyl-sn-glycero-3-phospho-(1D-myo-inositol-3-phosphate) + CMP + H(+) [RHEA:60504]
